Pathway: Virion - Flavivirus and Alphavirus - Marmota marmota marmota (Alpine marmot)
KEGG pathway mmma03264
Organism: Marmota marmota marmota (Alpine marmot) (Eukaryotes > Animals > Mammals > Rodents)
Derived from the reference map by orthology, which does not show that the pathway is active here.
Class: Genetic Information Processing > Information processing in viruses

## Genes
- Tyro3 (107137647): tyrosine-protein kinase receptor TYRO3 [K05116; EC 2.7.10.1]
- 107157349: CD209 antigen-like protein C [K06563]
- 107157351: CD209 antigen-like protein E isoform X4 [K06563]
- 107157478: CD209 antigen-like protein E isoform X2 [K06563]
- 107157559: CD209 antigen-like protein E isoform X1 [K06563]
- 107157561: CD209 antigen-like protein C isoform X2 [K06563]
- 107147542: prohibitin 1 [K17080]
- Phb1 (107150472): prohibitin 1 [K17080]
- Havcr1 (107148079): hepatitis A virus cellular receptor 1 [K20413]
